Aromatic Compound degradation in Zhongshania aliphaticivorans SM2
Subsystem of EMBL GEMs Zhongshania aliphaticivorans SM2, a genome-scale metabolic model of Zhongshania aliphaticivorans SM2. It holds 5 reactions and 2 genes.
The model file names no subsystems; reactions are grouped by the subsystem or pathway that their identifiers have in BiGG, VMH, KEGG or MetaCyc, so a group may be only a fragment of its pathway.

1. Benzoylsuccinyl-CoA thiolase
   CoA + 4 H+ + O-Succinylbenzoyl-CoA <=> Succinyl-CoA + Benzoyl-CoA  (cytosol)

2. Succinyl:benzoate CoA transferase
   4 H+ + Succinyl-CoA + Benzoate <=> Succinate + Benzoyl-CoA  (cytosol)
   Genes: AZF00_RS03775

3. Succinyl:4-hydroxybenzoate CoA transferase
   4-Hydroxybenzoate + Succinyl-CoA <=> Succinate + 4 hydroxybenoyl CoA  (cytosol)
   Genes: AZF00_RS03775

4. Benzyl alcohol dehydrogenase, EC 1.1.1.90
   NAD+ + Benzyl alcohol <=> H+ + NADH + Benzaldehyde  (cytosol)
   Genes: AZF00_RS04005

5. Benzaldehyde dehydrogenase, EC 1.2.1.29
   H2O + NAD+ + Benzaldehyde => 2 H+ + NADH + Benzoate  (cytosol)

Genes: AZF00_RS04005, AZF00_RS03775